Prephenate biosynthesis in Gossypium anomalum

Class: Metabolic intermediate biosynthesis. Proteins placed by automatic annotation (unreviewed entries).

Sub-pathway: prephenate from chorismate
Step 1 of 1: chorismate mutase (EC 5.4.99.5). Genes: CXB51_030777 (A0A8J5XYE2), CXB51_030391 (A0A8J5YFD5), CXB51_014325 (A0A8J5Z3H6), CXB51_035106 (A0A8J6CK65), CXB51_012948 (A0A8J6D1L3)
  chorismate = prephenate [RHEA:13897]
